Gut microbiome atlas model msp_0370: Aminobenzoate degradation
Organism: Anaeromassilibacillus sp. Marseille-P3371 / Clostridia bacterium UC5.1-1E11 (metagenomic species pangenome msp_0370)
5 reactions.
The model file names no subsystems; reactions are grouped by the subsystem or pathway that their identifiers have in BiGG, VMH, KEGG or MetaCyc, so a group may be only a fragment of its pathway.

- H2O + Benzoyl phosphate -> Phosphate + 2 H+ + Benzoate in the cytosol. Benzoyl phosphate phosphohydrolase (EC 3.6.1.7), no gene assigned.
- 2 H2O + Cyanobenzene <-> NH3 + Benzoate in the cytosol. Nitrile aminohydrolase (EC 3.5.5.1), no gene assigned.
- NADPH + H+ + Chinone -> NADP + Quinol in the cytosol. NADPH:p-benzoquinone oxidoreductase (EC 1.6.5.6, 1.6.5.2), no gene assigned.
- H2O + Benzamide -> NH3 + Benzoate in the cytosol. Acylamide aminohydrolase (EC 3.5.1.4), no gene assigned.
- Acetyl-CoA + 3-Hydroxy-5-oxohexanoate <-> Acetate + 3-Hydroxy-5-oxohexanoyl-CoA in the cytosol. 3-hydroxy-5-oxohexanoyl-CoA:acetate CoA-transferase (EC 2.8.3.8), no gene assigned.